A KEGG organism pathway
Organism: Janibacter melonis (Prokaryotes > Bacteria > Actinomycetota > Janibacter)
The steps and any description are KEGG's general ones. This genome's genes are matched to them by orthology.

[Reactions]
* UDP-N-acetyl-alpha-D-glucosamine => UDP-N-acetyl-3-(1-carboxyvinyl)-D-glucosamine. Phosphoenolpyruvate + UDP-N-acetyl-alpha-D-glucosamine <=> UDP-N-acetyl-3-(1-carboxyvinyl)-D-glucosamine + Orthophosphate (R00660, EC 2.5.1.7). Catalysed by UDP-N-acetylglucosamine 1-carboxyvinyltransferase: EEW87_008275.
* UDP-N-acetyl-3-(1-carboxyvinyl)-D-glucosamine => UDP-N-acetylmuramate. UDP-N-acetylmuramate + NAD+ <=> UDP-N-acetyl-3-(1-carboxyvinyl)-D-glucosamine + NADH + H+ (R03191, EC 1.3.1.98). Catalysed by UDP-N-acetylmuramate dehydrogenase: EEW87_012010.
* UDP-N-acetylmuramate => UDP-N-acetylmuramoyl-L-alanine. ATP + UDP-N-acetylmuramate + L-Alanine <=> ADP + Orthophosphate + UDP-N-acetylmuramoyl-L-alanine (R03193, EC 6.3.2.8). Catalysed by UDP-N-acetylmuramate--alanine ligase: EEW87_009060.
* UDP-N-acetylmuramoyl-L-alanine => UDP-N-acetylmuramoyl-L-alanyl-D-glutamate. ATP + UDP-N-acetylmuramoyl-L-alanine + D-Glutamate <=> ADP + Orthophosphate + UDP-N-acetylmuramoyl-L-alanyl-D-glutamate (R02783, EC 6.3.2.9). Catalysed by UDP-N-acetylmuramoylalanine--D-glutamate ligase: EEW87_009075.
* UDP-N-acetylmuramoyl-L-alanyl-gamma-D-glutamyl-L-lysine + D-Alanyl-D-alanine => UDPMurNAc(oyl-L-Ala-D-gamma-Glu-L-Lys-D-Ala-D-Ala). ATP + UDP-N-acetylmuramoyl-L-alanyl-gamma-D-glutamyl-L-lysine + D-Alanyl-D-alanine <=> ADP + Orthophosphate + UDPMurNAc(oyl-L-Ala-D-gamma-Glu-L-Lys-D-Ala-D-Ala) (R04573, EC 6.3.2.10). Catalysed by UDP-N-acetylmuramoyl-tripeptide--D-alanyl-D-alanine ligase: murF (EEW87_009085).
* UDPMurNAc(oyl-L-Ala-D-gamma-Glu-L-Lys-D-Ala-D-Ala) + di-trans,poly-cis-Undecaprenyl phosphate => MurAc(oyl-L-Ala-D-gamma-Glu-L-Lys-D-Ala-D-Ala)-diphospho-undecaprenol. UDPMurNAc(oyl-L-Ala-D-gamma-Glu-L-Lys-D-Ala-D-Ala) + di-trans,poly-cis-Undecaprenyl phosphate <=> UMP + MurAc(oyl-L-Ala-D-gamma-Glu-L-Lys-D-Ala-D-Ala)-diphospho-undecaprenol (R05629, EC 2.7.8.13). Catalysed by phospho-N-acetylmuramoyl-pentapeptide-transferase: EEW87_009080.
* MurAc(oyl-L-Ala-D-gamma-Glu-L-Lys-D-Ala-D-Ala)-diphospho-undecaprenol => Undecaprenyl-diphospho-N-acetylmuramoyl-(N-acetylglucosamine)-L-alanyl-gamma-D-glutamyl-L-lysyl-D-alanyl-D-alanine. MurAc(oyl-L-Ala-D-gamma-Glu-L-Lys-D-Ala-D-Ala)-diphospho-undecaprenol + UDP-N-acetyl-alpha-D-glucosamine <=> Undecaprenyl-diphospho-N-acetylmuramoyl-(N-acetylglucosamine)-L-alanyl-gamma-D-glutamyl-L-lysyl-D-alanyl-D-alanine + UDP (R05662, EC 2.4.1.227). Catalysed by UDP-N-acetylglucosamine--N-acetylmuramyl-(pentapeptide) pyrophosphoryl-undecaprenol N-acetylglucosamine transferase: murG (EEW87_009065).
* Undecaprenyl-diphospho-N-acetylmuramoyl-(N-acetylglucosamine)-L-alanyl-gamma-D-glutamyl-L-lysyl-D-alanyl-D-alanine => Undecaprenyl-diphospho-N-acetylmuramoyl-(N-acetylglucosamine)-L-alanyl-D-isoglutaminyl-L-lysyl-D-alanyl-D-alanine. ATP + Undecaprenyl-diphospho-N-acetylmuramoyl-(N-acetylglucosamine)-L-alanyl-gamma-D-glutamyl-L-lysyl-D-alanyl-D-alanine + Ammonia <=> ADP + Orthophosphate + Undecaprenyl-diphospho-N-acetylmuramoyl-(N-acetylglucosamine)-L-alanyl-D-isoglutaminyl-L-lysyl-D-alanyl-D-alanine (R05030, EC 6.3.5.13). Catalysed by lipid II isoglutaminyl synthase (glutamine-hydrolysing): EEW87_003415; lipid II isoglutaminyl synthase (glutamine-hydrolysing): EEW87_003410.
* UDP-N-acetylmuramoyl-L-alanyl-D-glutamate => UDP-N-acetylmuramoyl-L-alanyl-gamma-D-glutamyl-meso-2,6-diaminopimelate. ATP + UDP-N-acetylmuramoyl-L-alanyl-D-glutamate + meso-2,6-Diaminoheptanedioate <=> ADP + Orthophosphate + UDP-N-acetylmuramoyl-L-alanyl-gamma-D-glutamyl-meso-2,6-diaminopimelate (R02788, EC 6.3.2.13). Catalysed by UDP-N-acetylmuramoyl-L-alanyl-D-glutamate--2,6-diaminopimelate ligase: EEW87_009090.
* UDP-N-acetylmuramoyl-L-alanyl-gamma-D-glutamyl-meso-2,6-diaminopimelate + D-Alanyl-D-alanine => UDP-N-acetylmuramoyl-L-alanyl-D-glutamyl-6-carboxy-L-lysyl-D-alanyl-D-alanine. ATP + UDP-N-acetylmuramoyl-L-alanyl-gamma-D-glutamyl-meso-2,6-diaminopimelate + D-Alanyl-D-alanine <=> ADP + Orthophosphate + UDP-N-acetylmuramoyl-L-alanyl-D-glutamyl-6-carboxy-L-lysyl-D-alanyl-D-alanine (R04617, EC 6.3.2.10). Catalysed by UDP-N-acetylmuramoyl-tripeptide--D-alanyl-D-alanine ligase: murF.
* UDP-N-acetylmuramoyl-L-alanyl-D-glutamyl-6-carboxy-L-lysyl-D-alanyl-D-alanine + di-trans,poly-cis-Undecaprenyl phosphate => Undecaprenyl-diphospho-N-acetylmuramoyl-L-alanyl-D-glutamyl-meso-2,6-diaminopimeloyl-D-alanyl-D-alanine. UDP-N-acetylmuramoyl-L-alanyl-D-glutamyl-6-carboxy-L-lysyl-D-alanyl-D-alanine + di-trans,poly-cis-Undecaprenyl phosphate <=> UMP + Undecaprenyl-diphospho-N-acetylmuramoyl-L-alanyl-D-glutamyl-meso-2,6-diaminopimeloyl-D-alanyl-D-alanine (R05630, EC 2.7.8.13). Catalysed by phospho-N-acetylmuramoyl-pentapeptide-transferase: EEW87_009080.
* Undecaprenyl-diphospho-N-acetylmuramoyl-L-alanyl-D-glutamyl-meso-2,6-diaminopimeloyl-D-alanyl-D-alanine => Undecaprenyl-diphospho-N-acetylmuramoyl-(N-acetylglucosamine)-L-alanyl-D-glutamyl-meso-2,6-diaminopimeloyl-D-alanyl-D-alanine. Undecaprenyl-diphospho-N-acetylmuramoyl-L-alanyl-D-glutamyl-meso-2,6-diaminopimeloyl-D-alanyl-D-alanine + UDP-N-acetyl-alpha-D-glucosamine <=> Undecaprenyl-diphospho-N-acetylmuramoyl-(N-acetylglucosamine)-L-alanyl-D-glutamyl-meso-2,6-diaminopimeloyl-D-alanyl-D-alanine + UDP (R05032, EC 2.4.1.227). Catalysed by UDP-N-acetylglucosamine--N-acetylmuramyl-(pentapeptide) pyrophosphoryl-undecaprenol N-acetylglucosamine transferase: murG.
* UDP-N-acetyl-3-(1-carboxyvinyl)-D-glucosamine => UDP-N-acetylmuramate. UDP-N-acetylmuramate + NADP+ <=> UDP-N-acetyl-3-(1-carboxyvinyl)-D-glucosamine + NADPH + H+ (R03192, EC 1.3.1.98). Catalysed by UDP-N-acetylmuramate dehydrogenase: EEW87_012010.
* D-Alanine <=> D-Alanyl-D-alanine. ATP + 2 D-Alanine <=> ADP + Orthophosphate + D-Alanyl-D-alanine (R01150, EC 6.3.2.4). Catalysed by D-alanine-D-alanine ligase: EEW87_010105.
* trans,trans-Farnesyl diphosphate => di-trans,poly-cis-Undecaprenyl diphosphate. trans,trans-Farnesyl diphosphate + 8 Isopentenyl diphosphate <=> di-trans,poly-cis-Undecaprenyl diphosphate + 8 Diphosphate (R06447, EC 2.5.1.31). Catalysed by undecaprenyl diphosphate synthase: EEW87_005805.
* di-trans,poly-cis-Undecaprenyl diphosphate => di-trans,poly-cis-Undecaprenyl phosphate. di-trans,poly-cis-Undecaprenyl diphosphate + H2O <=> di-trans,poly-cis-Undecaprenyl phosphate + Orthophosphate (R05627, EC 3.6.1.27). Catalysed by undecaprenyl-diphosphatase: EEW87_010375.

[Other genes on the map]
* ftsW (EEW87_009070): putative lipid II flippase FtsW [K03588; EC 2.4.99.28]
* EEW87_015575: FtsW/RodA/SpoVE family cell cycle protein [K03588; EC 2.4.99.28]
* EEW87_009410: rod shape-determining protein RodA [K05837; EC 2.4.99.28]
* EEW87_005230: penicillin-binding protein [K05515; EC 3.4.16.4]
* EEW87_009095: penicillin-binding protein 2 [K03587; EC 3.4.16.4]
* EEW87_015570: penicillin-binding protein 2 [K05364]
* dacB (EEW87_002560): D-alanyl-D-alanine carboxypeptidase/D-alanyl-D-alanine-endopeptidase [K07259; EC 3.4.16.4, 3.4.21.-]
* dacB (EEW87_011555): D-alanyl-D-alanine carboxypeptidase/D-alanyl-D-alanine-endopeptidase [K07259; EC 3.4.16.4, 3.4.21.-]

The pathway described above: Peptidoglycan biosynthesis - Janibacter melonis
KEGG pathway jme00550
Class: Metabolism > Glycan biosynthesis and metabolism
